Organism: Neogobius melanostomus. Proteins placed by automatic annotation (unreviewed entries).

Member: 4-hydroxybenzoate polyprenyltransferase (EC 2.5.1.39). Genes: ENSNMLG00000016228.1 (A0A8C6TRI3)
  menadiol + (2E,6E,10E)-geranylgeranyl diphosphate = menaquinol-4 + diphosphate [RHEA:74083]
  all-trans-decaprenyl diphosphate + 4-hydroxybenzoate = 4-hydroxy-3-(all-trans-decaprenyl)benzoate + diphosphate [RHEA:44564]

Pathway: menaquinone biosynthesis (quinol/quinone metabolism) in Neogobius melanostomus.
